MapMan bin: transport > unspecified cations;stress > biotic > signalling
Species: Chlamydomonas reinhardtii
Database: MapMan bin assignment (MapMan 3, JGI v5.5)
Parent bin: transport > unspecified cations;stress > biotic
Child terms with annotated genes: transport > unspecified cations;stress > biotic > signalling > MLO-like (1)

transport > unspecified cations;stress > biotic > signalling > MLO-like (1):
- CHLRE_01g016200v5 (uncharacterized protein)
